Lipoprotein biosynthesis (N-acyl transfer) in Prochlorococcus marinus str. NATL2A

Class: Protein modification. Proteins placed by automatic annotation (unreviewed entries).

Member: apolipoprotein N-acyltransferase (EC 2.3.1.269). Genes: lnt (PMN2A_0859, Q46JH8)
  N-terminal S-1,2-diacyl-sn-glyceryl-L-cysteinyl-[lipoprotein] + a glycerophospholipid = N-acyl-S-1,2-diacyl-sn-glyceryl-L-cysteinyl-[lipoprotein] + a 2-acyl-sn-glycero-3-phospholipid + H(+) [RHEA:48228]
